Organism: Petunia axillaris
Source: MapMan bin assignment (PLAZA 5.0)

Genes assigned to this bin (2):
- Peaxi162Scf00111g01143
- Peaxi162Scf01310g00004

MapMan bin: Protein modification > targeting peptide maturation > mitochondrion > IMP inner mitochondrial membrane signal peptidase heterodimer > component IMP1
Identifier: 18.11.2.1.1
Parent bin: Protein modification > targeting peptide maturation > mitochondrion > IMP inner mitochondrial membrane signal peptidase heterodimer
